Pathway: One carbon pool by folate - Altererythrobacter rubellus
KEGG pathway arue00670
Organism: Altererythrobacter rubellus (Prokaryotes > Bacteria > Alphaproteobacteria > Altererythrobacter)
Projected from a reference pathway through KEGG orthologs, so not all of it need apply to this organism.
Only part of this genome's gene assignments is listed here.
Class: Metabolism > Metabolism of cofactors and vitamins

[C1-unit interconversion, prokaryotes (module M00140, partly present)]
1. Tetrahydrofolate <=> 5,10-Methylenetetrahydrofolate. 5,10-Methylenetetrahydrofolate + Glycine + H2O <=> Tetrahydrofolate + L-Serine (R00945, EC 2.1.2.1). Catalysed by glycine hydroxymethyltransferase: glyA (QQX03_08225).
2. 5,10-Methylenetetrahydrofolate <=> 5,10-Methenyltetrahydrofolate. 5,10-Methylenetetrahydrofolate + NADP+ <=> 5,10-Methenyltetrahydrofolate + NADPH (R01220, EC 1.5.1.5). Catalysed by methylenetetrahydrofolate dehydrogenase (NADP+) / methenyltetrahydrofolate cyclohydrolase: folD (QQX03_00685).
3. 5,10-Methenyltetrahydrofolate <=> 10-Formyltetrahydrofolate. 5,10-Methenyltetrahydrofolate + H2O <=> 10-Formyltetrahydrofolate + H+ (R01655, EC 3.5.4.9). Catalysed by methylenetetrahydrofolate dehydrogenase (NADP+) / methenyltetrahydrofolate cyclohydrolase: folD.
4. 10-Formyltetrahydrofolate <=> Tetrahydrofolate. Reaction R00943.

[Methionine degradation (module M00035, partly present)]
1. L-Methionine => S-Adenosyl-L-methionine. Orthophosphate + Diphosphate + S-Adenosyl-L-methionine <=> ATP + L-Methionine + H2O (R00177, EC 2.5.1.6). Catalysed by S-adenosylmethionine synthetase: metK (QQX03_03220).
2. S-Adenosyl-L-methionine => S-Adenosyl-L-homocysteine. S-Adenosyl-L-methionine + DNA cytosine <=> S-Adenosyl-L-homocysteine + 5-Methylcytosine in DNA (R04858, EC 2.1.1.37). Catalysed by DNA (cytosine-5)-methyltransferase 1: dcm (QQX03_11130).
3. S-Adenosyl-L-homocysteine => L-Homocysteine. S-Adenosyl-L-homocysteine + H2O <=> Adenosine + L-Homocysteine (R00192, EC 3.13.2.1). Catalysed by adenosylhomocysteinase: ahcY (QQX03_08750).
4. L-Serine + L-Homocysteine => L-Cystathionine. Reaction R01290.

[Further reactions]
* 5-Methyltetrahydrofolate <=> Tetrahydrofolate. 5-Methyltetrahydrofolate + L-Homocysteine <=> Tetrahydrofolate + L-Methionine (R00946, EC 2.1.1.13). Catalysed by 5-methyltetrahydrofolate--homocysteine methyltransferase: metH (QQX03_00505), QQX03_00510.
* Tetrahydrofolate <=> 5,10-Methylenetetrahydrofolate. [Protein]-S8-aminomethyldihydrolipoyllysine + Tetrahydrofolate <=> Dihydrolipoylprotein + 5,10-Methylenetetrahydrofolate + Ammonia (R04125, EC 2.1.2.10). Catalysed by glycine cleavage system T protein (aminomethyltransferase): gcvT (QQX03_00490).
* 5,10-Methylenetetrahydrofolate <=> Dihydrofolate. dUMP + 5,10-Methylenetetrahydrofolate <=> Dihydrofolate + dTMP (R02101, EC 2.1.1.45). Catalysed by thymidylate synthase: thyA (QQX03_08610).
* 5,10-Methylenetetrahydrofolate => 5-Methyltetrahydrofolate. 5-Methyltetrahydrofolate + NAD+ <=> 5,10-Methylenetetrahydrofolate + NADH + H+ (R07168, EC 1.5.1.54). Catalysed by methylenetetrahydrofolate reductase (NADH): metF (QQX03_00515).
* 5,10-Methenyltetrahydrofolate => Folinic acid. Folinic acid <=> 5,10-Methenyltetrahydrofolate + H2O (R02300, EC 2.1.2.10). Catalysed by glycine cleavage system T protein (aminomethyltransferase): gcvT.
* 10-Formyltetrahydrofolate => Tetrahydrofolate. 10-Formyltetrahydrofolate + H2O <=> Formate + Tetrahydrofolate (R00944, EC 3.5.1.10). Catalysed by formyltetrahydrofolate deformylase: purU (QQX03_03410).
* 10-Formyltetrahydrofolate <=> Tetrahydrofolate. 10-Formyltetrahydrofolate + 1-(5'-Phosphoribosyl)-5-amino-4-imidazolecarboxamide <=> Tetrahydrofolate + 1-(5'-Phosphoribosyl)-5-formamido-4-imidazolecarboxamide (R04560, EC 2.1.2.3). Catalysed by phosphoribosylaminoimidazolecarboxamide formyltransferase / IMP cyclohydrolase: purH (QQX03_01350).

[Other genes on the map]
* gcvPA (QQX03_00480): aminomethyl-transferring glycine dehydrogenase subunit GcvPA [K00282; EC 1.4.4.2]
* gcvPB (QQX03_00475): aminomethyl-transferring glycine dehydrogenase subunit GcvPB [K00283; EC 1.4.4.2]
* lpdA (QQX03_05705): dihydrolipoyl dehydrogenase [K00382; EC 1.8.1.4]
* lpdA (QQX03_07815): dihydrolipoyl dehydrogenase [K00382; EC 1.8.1.4]
* gcvH (QQX03_00485): glycine cleavage system protein GcvH [K02437]

[Modules complete in this genome]
* Glycine cleavage system (M00621)
